CTP biosynthesis via de novo pathway in Oleiagrimonas citrea

Class: Pyrimidine metabolism. Proteins placed by automatic annotation (unreviewed entries).

Sub-pathway: UDP from UMP (UMPK route)
Step 1 of 1: UMP kinase (EC 2.7.4.22). Genes: pyrH (HF690_03035, A0A846ZIU5)
  UMP + ATP = UDP + ADP [RHEA:24400]

Sub-pathway: CTP from UDP
Step 2 of 2: CTP synthase (glutamine hydrolyzing) (EC 6.3.4.2). Genes: pyrG (HF690_08995, A0A846ZL96)
  UTP + L-glutamine + ATP + H2O = CTP + L-glutamate + ADP + phosphate + 2 H(+) [RHEA:26426]
  L-glutamine + H2O = L-glutamate + NH4(+) [RHEA:15889]
  UTP + NH4(+) + ATP = CTP + ADP + phosphate + 2 H(+) [RHEA:16597]
